A KEGG organism pathway
Organism: Lysobacter arenosi (Prokaryotes > Bacteria > other Gammaproteobacteria > Lysobacter)
Derived from the reference map by orthology, which does not show that the pathway is active here.
Only part of this genome's gene assignments is listed here.

## Reactions
Nitrite => Nitric oxide. Nitric oxide + H2O + Ferricytochrome c <=> Nitrite + Ferrocytochrome c + H+ (R00783, EC 1.7.2.1). Catalysed by nitrite reductase (NO-forming): nirK (HIV01_007370), nirK (HIV01_015445).
Nitrite => Nitric oxide. Nitric oxide + H2O + Oxidized azurin <=> Nitrite + Reduced azurin + H+ (R00785, EC 1.7.2.1). Catalysed by nitrite reductase (NO-forming): nirK.
Nitrate <=> Nitrite. Nitrite + Acceptor + H2O <=> Nitrate + Reduced acceptor (R00798, EC 1.7.99.-). Catalysed by nitrate reductase (cytochrome): napA (HIV01_017410).
Nitrate => Nitrite. 2 Ferrocytochrome + Nitrate <=> 2 Ferricytochrome + Nitrite + H2O (R03071, EC 1.9.6.1). Catalysed by nitrate reductase (cytochrome): napA.
Ammonia => L-Glutamine. ATP + L-Glutamate + Ammonia <=> ADP + Orthophosphate + L-Glutamine (R00253, EC 6.3.1.2). Catalysed by glutamine synthetase: glnA (HIV01_014410).
L-Glutamate <=> Ammonia. L-Glutamate + NAD+ + H2O <=> 2-Oxoglutarate + Ammonia + NADH + H+ (R00243, EC 1.4.1.2). Catalysed by glutamate dehydrogenase: HIV01_003960.
L-Glutamate <=> Ammonia. L-Glutamate + NADP+ + H2O <=> 2-Oxoglutarate + Ammonia + NADPH + H+ (R00248, EC 1.4.1.13). Catalysed by glutamate synthase (NADPH) large chain: gltB (HIV01_013645); glutamate synthase (NADPH) small chain: HIV01_013650.
L-Glutamine => L-Glutamate. 2 L-Glutamate + NADP+ <=> L-Glutamine + 2-Oxoglutarate + NADPH + H+ (R00114, EC 1.4.1.13). Catalysed by glutamate synthase (NADPH) large chain: gltB; glutamate synthase (NADPH) small chain: HIV01_013650.
CO2 => HCO3-. HCO3- + H+ <=> CO2 + H2O (R10092, EC 4.2.1.1). Catalysed by carbonic anhydrase: can (HIV01_004050); carbonic anhydrase: HIV01_006790.
2-Nitropropane => Nitrite. Ethylnitronate + Oxygen + Reduced FMN <=> Acetaldehyde + Nitrite + FMN + H2O (R00025, EC 1.13.12.16). Catalysed by nitronate monooxygenase: HIV01_000580.
Nitrile => Ammonia. Nitrile + 2 H2O <=> Carboxylate + Ammonia (R00540, EC 3.5.5.1). Catalysed by nitrilase: HIV01_001050.

This pathway is Nitrogen metabolism - Lysobacter arenosi.
KEGG pathway lare00910
Class: Metabolism > Energy metabolism
